L-arginine biosynthesis in Mycobacteroides chelonae

Class: Amino-acid biosynthesis. Proteins placed by automatic annotation (unreviewed entries).

Sub-pathway: N(2)-acetyl-L-ornithine from L-glutamate
Step 1 of 4: amino-acid N-acetyltransferase (EC 2.3.1.1); glutamate N-acetyltransferase (EC 2.3.1.35). Genes: argJ (BKG84_00285, A0A1S1LWA5)
  L-glutamate + acetyl-CoA = N-acetyl-L-glutamate + CoA + H(+) [RHEA:24292]
  N(2)-acetyl-L-ornithine + L-glutamate = N-acetyl-L-glutamate + L-ornithine [RHEA:15349]
Step 2 of 4: acetylglutamate kinase (EC 2.7.2.8). Genes: argB (BKG84_00280, A0A1S1M3G6)
  N-acetyl-L-glutamate + ATP = N-acetyl-L-glutamyl 5-phosphate + ADP [RHEA:14629]
Step 3 of 4: N-acetyl-gamma-glutamyl-phosphate reductase (EC 1.2.1.38). Genes: argC (BKG84_00290, A0A1S1M582)
  N-acetyl-L-glutamate 5-semialdehyde + phosphate + NADP(+) = N-acetyl-L-glutamyl 5-phosphate + NADPH + H(+) [RHEA:21588]
Step 4 of 4: acetylornithine transaminase (EC 2.6.1.11). Genes: argD (BKG84_00275, A0A1S1M0X8)
  N(2)-acetyl-L-ornithine + 2-oxoglutarate = N-acetyl-L-glutamate 5-semialdehyde + L-glutamate [RHEA:18049]

Sub-pathway: carbamoyl phosphate from bicarbonate
Step 1 of 1: carbamoyl-phosphate synthase (glutamine-hydrolyzing) (EC 6.3.5.5). Genes: carA (BKG84_22230, A0A1S1LXA6)
  hydrogencarbonate + L-glutamine + 2 ATP + H2O = carbamoyl phosphate + L-glutamate + 2 ADP + phosphate + 2 H(+) [RHEA:18633]
  L-glutamine + H2O = L-glutamate + NH4(+) [RHEA:15889]
Step 1 of 1: carbamoyl-phosphate synthase (glutamine-hydrolyzing) (EC 6.3.5.5); carbamoyl-phosphate synthase (ammonia) (EC 6.3.4.16). Genes: carB (BKG84_22225, A0A1S1LJQ2)
  hydrogencarbonate + L-glutamine + 2 ATP + H2O = carbamoyl phosphate + L-glutamate + 2 ADP + phosphate + 2 H(+) [RHEA:18633]
  hydrogencarbonate + NH4(+) + 2 ATP = carbamoyl phosphate + 2 ADP + phosphate + 2 H(+) [RHEA:18029]

Sub-pathway: L-arginine from L-ornithine and carbamoyl phosphate
Step 2 of 3: argininosuccinate synthase (EC 6.3.4.5). Genes: argG (BKG84_00260, A0A1S1LXH1)
  L-citrulline + L-aspartate + ATP = 2-(N(omega)-L-arginino)succinate + AMP + diphosphate + H(+) [RHEA:10932]
Step 3 of 3: argininosuccinate lyase (EC 4.3.2.1). Genes: argH (BKG84_00255, A0A1S1M2F6)
  2-(N(omega)-L-arginino)succinate = fumarate + L-arginine [RHEA:24020]

Not placed at a step:
Other members. Genes: argR (BKG84_00265, A0A0E3XN12)
